EMBL GEMs Vibrio tubiashii ATCC 19109: Lipids
Organism: Vibrio tubiashii ATCC 19109
5 reactions and 3 genes.
The model file names no subsystems; reactions are grouped by the subsystem or pathway that their identifiers have in BiGG, VMH, KEGG or MetaCyc, so a group may be only a fragment of its pathway.

1. Acetyl CoA C acyltransferase  decanoyl CoA (ACACT5r_1), EC 2.3.1.16
   Acetyl-CoA + Decanoyl CoA <-> 3-Oxododecanoyl-CoA + Coenzyme A  (cytosol)

2. Acetyl CoA C acyltransferase  dodecanoyl CoA (ACACT6r_1)
   Acetyl-CoA + Dodecanoyl CoA n C120CoA <-> 3-Oxotetradecanoyl-CoA + Coenzyme A  (cytosol)

3. Acyl CoA dehydrogenase  decanoyl CoA (ACOAD4_1), EC 1.1.1, 1.3.99.3
   Nicotinamide adenine dinucleotide + Decanoyl CoA <-> Trans-Dec-2-enoyl-CoA + H+ + Nicotinamide adenine dinucleotide - reduced  (cytosol)
   Genes: IX91_RS20375

4. Acyl CoA dehydrogenase  dodecanoyl CoA (ACOAD5_1)
   Nicotinamide adenine dinucleotide + Dodecanoyl CoA n C120CoA <-> H+ + Nicotinamide adenine dinucleotide - reduced + Trans Dodec 2 enoyl CoA  (cytosol)
   Genes: IX91_RS20375

5. B-ketoacyl synthetase (n-C14:0) (KAS2), EC 2.3.1.41
   Acetyl-CoA + 17 H+ + 6 Malonyl-CoA + 12 Nicotinamide adenine dinucleotide phosphate - reduced -> 6 CO2 + 7 Coenzyme A + 5 H2O + 12 Nicotinamide adenine dinucleotide phosphate + Tetradecanoate (n-C14:0)  (cytosol)
   Genes: IX91_RS20215 and IX91_RS16280